Lipoprotein biosynthesis (N-acyl transfer) in Cephaloticoccus capnophilus

Class: Protein modification. Proteins placed by automatic annotation (unreviewed entries).

Member: apolipoprotein N-acyltransferase (EC 2.3.1.269). Genes: lnt (AXK12_04555, A0A139SN90)
  N-terminal S-1,2-diacyl-sn-glyceryl-L-cysteinyl-[lipoprotein] + a glycerophospholipid = N-acyl-S-1,2-diacyl-sn-glyceryl-L-cysteinyl-[lipoprotein] + a 2-acyl-sn-glycero-3-phospholipid + H(+) [RHEA:48228]
